RNA biosynthesis > RNA polymerase III-dependent transcription
Chlamydomonas reinhardtii, MapMan bin assignment (PLAZA 5.0)

Identifier: 15.4
Parent bin: RNA biosynthesis
Child terms with annotated genes: RNA biosynthesis > RNA polymerase III-dependent transcription > TATA-box-binding protein (TBP) (1); RNA biosynthesis > RNA polymerase III-dependent transcription > TFIIIb transcription factor complex (2); RNA biosynthesis > RNA polymerase III-dependent transcription > TFIIIc transcription factor complex (4); RNA biosynthesis > RNA polymerase III-dependent transcription > TFIIIe transcription factor complex (3); RNA biosynthesis > RNA polymerase III-dependent transcription > TFIIIf transcription factor heterodimer (2); RNA biosynthesis > RNA polymerase III-dependent transcription > regulatory protein (MAF1) (1)

RNA biosynthesis > RNA polymerase III-dependent transcription > TATA-box-binding protein (TBP) (1):
- CHLRE_12g505700v5 (uncharacterized protein)

RNA biosynthesis > RNA polymerase III-dependent transcription > TFIIIb transcription factor complex (2):
CHLRE_15g640800v5, CHLRE_06g256420v5

RNA biosynthesis > RNA polymerase III-dependent transcription > TFIIIc transcription factor complex (4):
CHLRE_12g518107v5, CHLRE_10g440100v5, CHLRE_10g464950v5, CHLRE_13g576250v5

RNA biosynthesis > RNA polymerase III-dependent transcription > TFIIIe transcription factor complex (3):
- CHLRE_07g314950v5 (uncharacterized protein)
- CHLRE_11g476376v5 (uncharacterized protein)
- CHLRE_16g673900v5 (uncharacterized protein)

RNA biosynthesis > RNA polymerase III-dependent transcription > TFIIIf transcription factor heterodimer (2):
- CHLRE_10g454650v5 (uncharacterized protein)
- CHLRE_12g497400v5 (uncharacterized protein)

RNA biosynthesis > RNA polymerase III-dependent transcription > regulatory protein (MAF1) (1):
- CHLRE_08g364250v5 (uncharacterized protein)
